Purine and Pyrimidine Biosynthesis in Weissella kandleri DSM 20593
Subsystem of EMBL GEMs Weissella kandleri DSM 20593, a genome-scale metabolic model of Weissella kandleri DSM 20593. It holds 11 reactions and 6 genes.
The model file names no subsystems; reactions are grouped by the subsystem or pathway that their identifiers have in BiGG, VMH, KEGG or MetaCyc, so a group may be only a fragment of its pathway.

- L-Aspartate + GTP + IMP -> N6-(1,2-Dicarboxyethyl)-AMP + GDP + 2 H+ + Phosphate in the cytosol. Adenylosuccinate synthase (EC 6.3.4.4), encoded by WP_057756148.1.
- N6-(1,2-Dicarboxyethyl)-AMP <-> AMP + Fumarate in the cytosol. Adenylsuccinate lyase (EC 4.3.2.2), encoded by WP_057755287.1.
- (S)-2-[5-Amino-1-(5-phospho-D-ribosyl)imidazole-4-carboxamido]succinate <-> 5-Amino-1-(5-Phospho-D-ribosyl)imidazole-4-carboxamide + Fumarate in the cytosol. Adenylosuccinate lyase (EC 4.3.2.2), encoded by WP_057755287.1.
- 10-Formyltetrahydrofolate + 5-Amino-1-(5-Phospho-D-ribosyl)imidazole-4-carboxamide <-> 5-Formamido-1-(5-phospho-D-ribosyl)imidazole-4-carboxamide + 5,6,7,8-Tetrahydrofolate in the cytosol. Phosphoribosylaminoimidazolecarboxamide formyltransferase (EC 2.1.2.3), no gene assigned.
- H2O + IMP <-> 5-Formamido-1-(5-phospho-D-ribosyl)imidazole-4-carboxamide in the cytosol. IMP cyclohydrolase (EC 3.5.4.10), no gene assigned.
- ATP + Aminoimidazole-riboside -> ADP + 5-amino-1-(5-phospho-D-ribosyl)imidazole + H+ in the cytosol. Aminoimidazole riboside kinase, no gene assigned.
- ATP + L-Glutamine + H2O + UTP -> ADP + CTP + L-Glutamate + 2 H+ + Phosphate in the cytosol. CTP synthase (glutamine) (EC 6.3.4.2), encoded by WP_057754339.1.
- H2O + IMP + Nicotinamide adenine dinucleotide -> H+ + Nicotinamide adenine dinucleotide - reduced + Xanthosine 5'-phosphate in the cytosol. IMP dehydrogenase (EC 1.1.1.205), no gene assigned.
- ATP + L-Glutamine + H2O + Xanthosine 5'-phosphate -> AMP + L-Glutamate + GMP + 2 H+ + Diphosphate in the cytosol. GMP synthase (EC 6.3.5.2), encoded by WP_057756255.1.
- DATP + GMP <-> DADP + GDP in the cytosol. Guanylate kinase  GMPdATP (EC 2.7.4.8), encoded by WP_057753235.1 or WP_057754471.1.
- 5-amino-1-(5-phospho-D-ribosyl)imidazole-4-carboxylate + L-Aspartate + ATP -> (S)-2-[5-Amino-1-(5-phospho-D-ribosyl)imidazole-4-carboxamido]succinate + ADP + H+ + Phosphate in the cytosol. Phosphoribosylaminoimidazolesuccinocarboxamide synthase (EC 6.3.2.6), no gene assigned.